One subsystem of AGORA2 Bacteroides fragilis str 3986 T B 9, a genome-scale metabolic model of Bacteroides fragilis str 3986 T B 9, version 2.01: 12 reactions and 11 genes.

reaction | equation | compartment | EC | gene rule | PMID
3,4-Dihydroxy-2-butanone-4-phosphate synthase | D-ribulose 5-phosphate(2-) -> 3,4-dihydroxy-2-butanone 4-phosphate + Formate + H+ | cytosol | 4.1.99.12 | M083_RS18680 and M083_RS18680 | -
riboflavin synthase | 4-(1-D-Ribitylamino)-5-aminouracil + 3,4-dihydroxy-2-butanone 4-phosphate -> 6,7-Dimethyl-8-(1-D-ribityl)lumazine + 2 H2O + phosphate | cytosol | 2.5.1.9 | M083_RS16970 | -
riboflavin synthase | 2 6,7-Dimethyl-8-(1-D-ribityl)lumazine -> 4-(1-D-Ribitylamino)-5-aminouracil + Riboflavin | cytosol | 2.5.1.9 | - | -
Riboflavin Kinase | ATP + Riboflavin -> ADP + FMN + H+ | cytosol | 2.7.1.26 | M083_RS03155 and M083_RS03155 | -
FMN Adenylyltransferase | ATP + FMN + H+ -> FAD + Diphosphate | cytosol | 2.7.7.2 | M083_RS03155 and M083_RS03155 | -
Ferroxidase | 4 Fe2+ + 4 H+ + O2 -> 4 Fe3+ + 2 H2O | cytosol | 1.16.3.1 | M083_RS15285 | -
GTP cyclohydrolase II | GTP + 3 H2O -> 2,5-Diamino-6-hydroxy-4-(5-phosphoribosylamino)-pyrimidine + Formate + 2 H+ + Diphosphate | cytosol | 3.5.4.25 | M083_RS18680 | -
diaminohydroxyphosphoribosylaminopyrimidine deaminase | 2,5-Diamino-6-hydroxy-4-(5-phosphoribosylamino)-pyrimidine + H2O + H+ -> 5-Amino-6-(5-phosphoribosylamino)uracil + Ammonium | cytosol | 3.5.4.26 | M083_RS19060 and M083_RS19060 | -
5-amino-6-(5-phosphoribosylamino)uracil reductase | 5-Amino-6-(5-phosphoribosylamino)uracil + H+ + NADPH -> 5-Amino-6-(5-phosphoribitylamino)uracil + NADP+ | cytosol | 1.1.1.193 | M083_RS19060 | -
pyrimidine phosphatase | 5-Amino-6-(5-phosphoribitylamino)uracil + H2O -> 4-(1-D-Ribitylamino)-5-aminouracil + phosphate | cytosol | 3.1.3.- | - | -
GTP diphosphokinase | ATP + GTP -> AMP + Guanosine 3-diphosphate 5-triphosphate + H+ | cytosol | 2.7.6.5 | M083_RS11715 or M083_RS17835 | -
5-Nucleotidase (dTMP) | H2O + NMN -> phosphate + N-Ribosylnicotinamide | cytosol | 3.1.3.35, 3.1.3.5, 3.1.3.89 | M083_RS18835 or M083_RS18830 or M083_RS13065 or M083_RS09490 | -

Subsystem: Vitamin B2 metabolism